A KEGG organism pathway
Organism: Bradyrhizobium vignae (Prokaryotes > Bacteria > Alphaproteobacteria > Bradyrhizobium)
Derived from the reference map by orthology, which does not show that the pathway is active here.

[Genes]
- rpoB (BRAD3257_3681): RNA polymerase, beta subunit [K03043; EC 2.7.7.6]
- rpoC (BRAD3257_3682): DNA-directed RNA polymerase beta' chain (Transcriptase beta' chain) (RNA polymerase beta' subunit) [K03046; EC 2.7.7.6]
- rpoA (BRAD3257_3715): RNA polymerase, alpha subunit [K03040; EC 2.7.7.6]
- rpoZ (BRAD3257_3984): DNA-directed RNA polymerase subunit omega [K03060; EC 2.7.7.6]

The pathway described above: RNA polymerase - Bradyrhizobium vignae
KEGG pathway bvz03020
Class: Genetic Information Processing > Transcription
